Organism: Bipolaris sorokiniana ND90Pr. Proteins placed by automatic annotation (unreviewed entries).

Other members. Genes: COCSADRAFT_285502 (M2SJ02)

Pathway: S-adenosylmethioninamine biosynthesis (amine and polyamine biosynthesis) in Bipolaris sorokiniana ND90Pr.
